# Purine metabolism - Remersonia thermophila
KEGG pathway rthe00230
Organism: Remersonia thermophila (Eukaryotes > Fungi > Ascomycetes > Sordariomycetes)
Genes are placed on KEGG's reference pathway by orthology. The organism may not use every step.
Class: Metabolism > Nucleotide metabolism

## De novo purine biosynthesis, PRPP + glutamine => IMP (module M00048, complete in this genome)
1. 5-Phospho-alpha-D-ribose 1-diphosphate + L-Glutamine => 5-Phosphoribosylamine. 5-Phosphoribosylamine + Diphosphate + L-Glutamate <=> L-Glutamine + 5-Phospho-alpha-D-ribose 1-diphosphate + H2O (R01072, EC 2.4.2.14). Catalysed by amidophosphoribosyltransferase: VTJ83DRAFT_3554 (98124589).
2. 5-Phosphoribosylamine => 5'-Phosphoribosylglycinamide. ATP + 5-Phosphoribosylamine + Glycine <=> ADP + Orthophosphate + 5'-Phosphoribosylglycinamide (R04144, EC 6.3.4.13). Catalysed by phosphoribosylamine--glycine ligase / phosphoribosylformylglycinamidine cyclo-ligase: VTJ83DRAFT_1240 (98122022).
3. 5'-Phosphoribosylglycinamide => 5'-Phosphoribosyl-N-formylglycinamide. 10-Formyltetrahydrofolate + 5'-Phosphoribosylglycinamide <=> Tetrahydrofolate + 5'-Phosphoribosyl-N-formylglycinamide (R04325, EC 2.1.2.2). Catalysed by phosphoribosylglycinamide formyltransferase: VTJ83DRAFT_3807 (98124870).
4. 5'-Phosphoribosyl-N-formylglycinamide => 2-(Formamido)-N1-(5'-phosphoribosyl)acetamidine. ATP + 5'-Phosphoribosyl-N-formylglycinamide + L-Glutamine + H2O <=> ADP + Orthophosphate + 2-(Formamido)-N1-(5'-phosphoribosyl)acetamidine + L-Glutamate (R04463, EC 6.3.5.3). Catalysed by phosphoribosylformylglycinamidine synthase: VTJ83DRAFT_5100 (98126308).
5. 2-(Formamido)-N1-(5'-phosphoribosyl)acetamidine => Aminoimidazole ribotide. ATP + 2-(Formamido)-N1-(5'-phosphoribosyl)acetamidine <=> ADP + Orthophosphate + Aminoimidazole ribotide (R04208, EC 6.3.3.1). Catalysed by phosphoribosylamine--glycine ligase / phosphoribosylformylglycinamidine cyclo-ligase: VTJ83DRAFT_1240.
6. Aminoimidazole ribotide => 5-Carboxyamino-1-(5-phospho-D-ribosyl)imidazole. Reaction R07404. No gene is listed for this step.
7. 5-Carboxyamino-1-(5-phospho-D-ribosyl)imidazole <=> 1-(5-Phospho-D-ribosyl)-5-amino-4-imidazolecarboxylate. Reaction R07405. No gene is listed for this step.
  Alternative to steps 6-7: Aminoimidazole ribotide <=> 1-(5-Phospho-D-ribosyl)-5-amino-4-imidazolecarboxylate. 1-(5-Phospho-D-ribosyl)-5-amino-4-imidazolecarboxylate <=> Aminoimidazole ribotide + CO2 (R04209, EC 4.1.1.21). Catalysed by phosphoribosylaminoimidazole carboxylase: VTJ83DRAFT_624 (98127573).
8. 1-(5-Phospho-D-ribosyl)-5-amino-4-imidazolecarboxylate <=> 1-(5'-Phosphoribosyl)-5-amino-4-(N-succinocarboxamide)-imidazole. ATP + 1-(5-Phospho-D-ribosyl)-5-amino-4-imidazolecarboxylate + L-Aspartate <=> ADP + Orthophosphate + 1-(5'-Phosphoribosyl)-5-amino-4-(N-succinocarboxamide)-imidazole (R04591, EC 6.3.2.6). Catalysed by phosphoribosylaminoimidazole-succinocarboxamide synthase: VTJ83DRAFT_7034 (98128456).
9. 1-(5'-Phosphoribosyl)-5-amino-4-(N-succinocarboxamide)-imidazole <=> 1-(5'-Phosphoribosyl)-5-amino-4-imidazolecarboxamide. 1-(5'-Phosphoribosyl)-5-amino-4-(N-succinocarboxamide)-imidazole <=> Fumarate + 1-(5'-Phosphoribosyl)-5-amino-4-imidazolecarboxamide (R04559, EC 4.3.2.2). Catalysed by adenylosuccinate lyase: VTJ83DRAFT_1034 (98121793).
10. 1-(5'-Phosphoribosyl)-5-amino-4-imidazolecarboxamide => 1-(5'-Phosphoribosyl)-5-formamido-4-imidazolecarboxamide. 10-Formyltetrahydrofolate + 1-(5'-Phosphoribosyl)-5-amino-4-imidazolecarboxamide <=> Tetrahydrofolate + 1-(5'-Phosphoribosyl)-5-formamido-4-imidazolecarboxamide (R04560, EC 2.1.2.3). Catalysed by phosphoribosylaminoimidazolecarboxamide formyltransferase / IMP cyclohydrolase: VTJ83DRAFT_477 (98125939).
11. 1-(5'-Phosphoribosyl)-5-formamido-4-imidazolecarboxamide <=> IMP. IMP + H2O <=> 1-(5'-Phosphoribosyl)-5-formamido-4-imidazolecarboxamide (R01127, EC 3.5.4.10). Catalysed by phosphoribosylaminoimidazolecarboxamide formyltransferase / IMP cyclohydrolase: VTJ83DRAFT_477.

## Adenine ribonucleotide biosynthesis, IMP => ADP,ATP (module M00049, complete in this genome)
1. IMP => N6-(1,2-Dicarboxyethyl)-AMP. GTP + IMP + L-Aspartate <=> GDP + Orthophosphate + N6-(1,2-Dicarboxyethyl)-AMP (R01135, EC 6.3.4.4). Catalysed by adenylosuccinate synthase: VTJ83DRAFT_821 (98129151).
2. N6-(1,2-Dicarboxyethyl)-AMP => AMP. N6-(1,2-Dicarboxyethyl)-AMP <=> Fumarate + AMP (R01083, EC 4.3.2.2). Catalysed by adenylosuccinate lyase: VTJ83DRAFT_1034.
3. AMP <=> ADP. ATP + AMP <=> 2 ADP (R00127, EC 2.7.4.3). Catalysed by adenylate kinase: VTJ83DRAFT_6447 (98127803); adenylate kinase: VTJ83DRAFT_5883 (98127176). Alternatively: Nucleoside triphosphate + AMP <=> NDP + ADP (R00333, EC 2.7.4.10). Catalysed by nucleoside-triphosphate--adenylate kinase: VTJ83DRAFT_205 (98122921).
4. ADP <=> ATP. ATP + NDP <=> ADP + Nucleoside triphosphate (R00331, EC 2.7.4.6). Catalysed by nucleoside-diphosphate kinase: VTJ83DRAFT_5805 (98127090).

## Guanine ribonucleotide biosynthesis, IMP => GDP,GTP (module M00050, complete in this genome)
1. IMP => Xanthosine 5'-phosphate. IMP + NAD+ + H2O <=> Xanthosine 5'-phosphate + NADH + H+ (R01130, EC 1.1.1.205). Catalysed by IMP dehydrogenase: VTJ83DRAFT_2206 (98123095).
2. Xanthosine 5'-phosphate => GMP. ATP + Xanthosine 5'-phosphate + Ammonia <=> AMP + Diphosphate + GMP (R01230, EC 6.3.5.2). Catalysed by GMP synthase (glutamine-hydrolysing): VTJ83DRAFT_4537 (98125681). Alternatively: ATP + Xanthosine 5'-phosphate + L-Glutamine + H2O <=> AMP + Diphosphate + GMP + L-Glutamate (R01231, EC 6.3.5.2). Catalysed by GMP synthase (glutamine-hydrolysing): VTJ83DRAFT_4537.
3. GMP <=> GDP. ATP + GMP <=> ADP + GDP (R00332, EC 2.7.4.8). Catalysed by guanylate kinase: VTJ83DRAFT_4456 (98125591).
4. GDP <=> GTP. ATP + GDP <=> ADP + GTP (R00330, EC 2.7.4.6). Catalysed by nucleoside-diphosphate kinase: VTJ83DRAFT_5805.

## Deoxyribonucleotide biosynthesis, ADP/GDP/CDP/UDP => dATP/dGTP/dCTP/dUTP (module M00053, complete in this genome)
1. ADP => dADP. dADP + Thioredoxin disulfide + H2O <=> Thioredoxin + ADP (R02017, EC 1.17.4.1). Catalysed by ribonucleoside-diphosphate reductase subunit M1: VTJ83DRAFT_6287 (98127625); ribonucleoside-diphosphate reductase subunit M2: VTJ83DRAFT_1270 (98122055).
2. dADP <=> dATP. ATP + dADP <=> ADP + dATP (R01137, EC 2.7.4.6). Catalysed by nucleoside-diphosphate kinase: VTJ83DRAFT_5805.
3. New starting compound: GDP => dGDP. dGDP + Thioredoxin disulfide + H2O <=> GDP + Thioredoxin (R02019, EC 1.17.4.1). Catalysed by ribonucleoside-diphosphate reductase subunit M1: VTJ83DRAFT_6287; ribonucleoside-diphosphate reductase subunit M2: VTJ83DRAFT_1270.
4. dGDP <=> dGTP. ATP + dGDP <=> ADP + dGTP (R01857, EC 2.7.4.6). Catalysed by nucleoside-diphosphate kinase: VTJ83DRAFT_5805.
5. New starting compound: CDP => dCDP. dCDP + Thioredoxin disulfide + H2O <=> Thioredoxin + CDP (R02024, EC 1.17.4.1). Catalysed by ribonucleoside-diphosphate reductase subunit M1: VTJ83DRAFT_6287; ribonucleoside-diphosphate reductase subunit M2: VTJ83DRAFT_1270.
6. dCDP => dCTP. ATP + dCDP <=> ADP + dCTP (R02326, EC 2.7.4.6). Catalysed by nucleoside-diphosphate kinase: VTJ83DRAFT_5805.
7. New starting compound: UDP => dUDP. dUDP + Thioredoxin disulfide + H2O <=> Thioredoxin + UDP (R02018, EC 1.17.4.1). Catalysed by ribonucleoside-diphosphate reductase subunit M1: VTJ83DRAFT_6287; ribonucleoside-diphosphate reductase subunit M2: VTJ83DRAFT_1270.
8. dUDP => dUTP. ATP + dUDP <=> ADP + dUTP (R02331, EC 2.7.4.6). Catalysed by nucleoside-diphosphate kinase: VTJ83DRAFT_5805.

## Adenine ribonucleotide degradation, AMP => Urate (module M00958, partly present)
1. AMP => IMP. AMP + H2O <=> IMP + Ammonia (R00181, EC 3.5.4.6). Catalysed by AMP deaminase: VTJ83DRAFT_5935 (98127234).
2. IMP => Inosine. IMP + H2O <=> Inosine + Orthophosphate (R01126, EC 3.1.3.99, 3.1.3.-). Catalysed by IMP and pyridine-specific 5'-nucleotidase: VTJ83DRAFT_1589 (98122408).
3. From the substrate of step 1: AMP => Adenosine. Reaction R00183. No gene is listed for this step.
4. Adenosine => Inosine. Adenosine + H2O <=> Inosine + Ammonia (R01560, EC 3.5.4.4). Catalysed by adenosine deaminase CECR1: VTJ83DRAFT_5519 (98126772).
5. Inosine <=> Hypoxanthine. Reaction R01863. No gene is listed for this step.
6. Hypoxanthine => Xanthine. Hypoxanthine + NAD+ + H2O <=> Xanthine + NADH + H+ (R01768, EC 1.17.1.4). Catalysed by xanthine dehydrogenase/oxidase: VTJ83DRAFT_6392 (98127742). Alternatively: Hypoxanthine + Oxygen + H2O <=> Xanthine + Hydrogen peroxide (R01769, EC 1.17.3.2). Catalysed by xanthine dehydrogenase/oxidase: VTJ83DRAFT_6392.
7. Xanthine => Urate. Xanthine + NAD+ + H2O <=> Urate + NADH + H+ (R02103, EC 1.17.1.4). Catalysed by xanthine dehydrogenase/oxidase: VTJ83DRAFT_6392. Alternatively: Xanthine + H2O + Oxygen <=> Urate + Hydrogen peroxide (R02107, EC 1.17.3.2). Catalysed by xanthine dehydrogenase/oxidase: VTJ83DRAFT_6392.

## Purine degradation, xanthine => urea (module M00546, partly present)
1. Xanthine => Urate. Reaction R02103 (VTJ83DRAFT_6392), as in step 7 of module M00958. Alternatively: Reaction R02107 (VTJ83DRAFT_6392), as in step 7 of module M00958.
2. Urate => 5-Hydroxyisourate. Urate + Oxygen + H2O <=> 5-Hydroxyisourate + Hydrogen peroxide (R02106, EC 1.7.3.3). Catalysed by urate oxidase: VTJ83DRAFT_1300 (98122089).
3. 5-Hydroxyisourate => 5-Hydroxy-2-oxo-4-ureido-2,5-dihydro-1H-imidazole-5-carboxylate. 5-Hydroxyisourate + H2O <=> 5-Hydroxy-2-oxo-4-ureido-2,5-dihydro-1H-imidazole-5-carboxylate (R06601, EC 3.5.2.17). Catalysed by 5-hydroxyisourate hydrolase: VTJ83DRAFT_3495 (98124523).
4. 5-Hydroxy-2-oxo-4-ureido-2,5-dihydro-1H-imidazole-5-carboxylate => (S)-Allantoin. Reaction R06604. No gene is listed for this step.
5. (S)-Allantoin <=> Allantoate. (S)-Allantoin + H2O <=> Allantoate (R02425, EC 3.5.2.5). Catalysed by allantoinase: VTJ83DRAFT_3150 (98124141).
6. Allantoate <=> Urea. Allantoate + H2O <=> (S)-Ureidoglycolate + Urea (R02422, EC 3.5.3.4). Catalysed by allantoicase: VTJ83DRAFT_6535 (98127901).

## Further reactions
  Guanine => Xanthine. Guanine + H2O <=> Xanthine + Ammonia (R01676, EC 3.5.4.3). Catalysed by guanine deaminase: VTJ83DRAFT_4300 (98125419), VTJ83DRAFT_6234 (98127567).
  D-Ribose 5-phosphate => 5-Phospho-alpha-D-ribose 1-diphosphate. ATP + D-Ribose 5-phosphate <=> AMP + 5-Phospho-alpha-D-ribose 1-diphosphate (R01049, EC 2.7.6.1). Catalysed by ribose-phosphate pyrophosphokinase: VTJ83DRAFT_4423 (98125555), VTJ83DRAFT_4829 (98126005), VTJ83DRAFT_5688 (98126959), VTJ83DRAFT_6567 (98127936).
  1-(5'-Phosphoribosyl)-5-amino-4-imidazolecarboxamide <=> 5-Amino-4-imidazolecarboxyamide. 1-(5'-Phosphoribosyl)-5-amino-4-imidazolecarboxamide + Diphosphate <=> 5-Amino-4-imidazolecarboxyamide + 5-Phospho-alpha-D-ribose 1-diphosphate (R04378, EC 2.4.2.7). Catalysed by adenine phosphoribosyltransferase: VTJ83DRAFT_393 (98125006).
  dAMP <=> dADP. ATP + dAMP <=> ADP + dADP (R01547, EC 2.7.4.3). Catalysed by adenylate kinase: VTJ83DRAFT_6447; adenylate kinase: VTJ83DRAFT_5883.
  dAMP <=> Deoxyadenosine. dAMP + H2O <=> Deoxyadenosine + Orthophosphate (R02088, EC 3.1.3.89). Catalysed by 5'-deoxynucleotidase: VTJ83DRAFT_4515 (98125657).
  Deoxyadenosine => Deoxyinosine. Deoxyadenosine + H2O <=> Deoxyinosine + Ammonia (R02556, EC 3.5.4.4). Catalysed by adenosine deaminase CECR1: VTJ83DRAFT_5519.
  Adenine => 8-Hydroxyadenine. Adenine + NAD+ + H2O <=> 8-Hydroxyadenine + NADH + H+ (R12987, EC 1.17.1.4). Catalysed by xanthine dehydrogenase/oxidase: VTJ83DRAFT_6392.
  8-Hydroxyadenine => 2,8-Dihydroxyadenine. 8-Hydroxyadenine + NAD+ + H2O <=> 2,8-Dihydroxyadenine + NADH + H+ (R12988, EC 1.17.1.4). Catalysed by xanthine dehydrogenase/oxidase: VTJ83DRAFT_6392.
  8-Hydroxyadenine => 2,8-Dihydroxyadenine. 8-Hydroxyadenine + H2O + Oxygen <=> 2,8-Dihydroxyadenine + Hydrogen peroxide (R12990, EC 1.17.3.2). Catalysed by xanthine dehydrogenase/oxidase: VTJ83DRAFT_6392.
  Adenine => 8-Hydroxyadenine. Adenine + H2O + Oxygen <=> 8-Hydroxyadenine + Hydrogen peroxide (R12989, EC 1.17.3.2). Catalysed by xanthine dehydrogenase/oxidase: VTJ83DRAFT_6392.
  AMP <=> Adenine. AMP + Diphosphate <=> Adenine + 5-Phospho-alpha-D-ribose 1-diphosphate (R00190, EC 2.4.2.7). Catalysed by adenine phosphoribosyltransferase: VTJ83DRAFT_393.
  Adenosine <=> AMP. ATP + Adenosine <=> ADP + AMP (R00185, EC 2.7.1.20). Catalysed by adenosine kinase: VTJ83DRAFT_2576 (98123505).
  (S)-Ureidoglycolate <=> Urea + Glyoxylate. (S)-Ureidoglycolate <=> Glyoxylate + Urea (R00776, EC 4.3.2.3). Catalysed by ureidoglycolate lyase: VTJ83DRAFT_7422 (98128887).
  Urea => HCO3- + Ammonia. Urea + 2 H2O <=> HCO3- + 2 Ammonia (R13420, EC 3.5.1.5). Catalysed by urease: VTJ83DRAFT_2218 (98123108).
  ATP => 3',5'-Cyclic AMP. ATP <=> 3',5'-Cyclic AMP + Diphosphate (R00089, EC 4.6.1.1). Catalysed by adenylate cyclase: VTJ83DRAFT_303 (98124010).
  dGTP => dGMP. dGTP + H2O <=> dGMP + Diphosphate (R01855, EC 3.6.1.-). Catalysed by XTP/dITP diphosphohydrolase: VTJ83DRAFT_5882 (98127175).
  dGMP <=> Deoxyguanosine. dGMP + H2O <=> Deoxyguanosine + Orthophosphate (R01968, EC 3.1.3.89). Catalysed by 5'-deoxynucleotidase: VTJ83DRAFT_4515.
  dGMP <=> dGDP. ATP + dGMP <=> ADP + dGDP (R02090, EC 2.7.4.8). Catalysed by guanylate kinase: VTJ83DRAFT_4456.
  N6-Succino-2-amino-2'-deoxyadenylate => dZMP. N6-Succino-2-amino-2'-deoxyadenylate <=> dZMP + Fumarate (R12851, EC 4.3.2.2). Catalysed by adenylosuccinate lyase: VTJ83DRAFT_1034.
  dZMP => dZDP. dZMP + ATP <=> dZDP + ADP (R12852, EC 2.7.4.8). Catalysed by guanylate kinase: VTJ83DRAFT_4456.
  dZDP => dZTP. dZDP + ATP <=> dZTP + ADP (R12853, EC 2.7.4.6). Catalysed by nucleoside-diphosphate kinase: VTJ83DRAFT_5805.
  Guanosine 3'-diphosphate 5'-triphosphate <=> Guanosine 3',5'-bis(diphosphate). Guanosine 3'-diphosphate 5'-triphosphate + H2O <=> Guanosine 3',5'-bis(diphosphate) + Orthophosphate (R03409, EC 3.6.1.11). Catalysed by exopolyphosphatase: VTJ83DRAFT_4438 (98125571).
  GTP => 3',5'-Cyclic GMP. GTP <=> 3',5'-Cyclic GMP + Diphosphate (R00434, EC 4.6.1.1). Catalysed by adenylate cyclase: VTJ83DRAFT_303.
  P1,P3-Bis(5'-adenosyl) triphosphate => ADP. P1,P3-Bis(5'-adenosyl) triphosphate + H2O <=> ADP + AMP (R00187, EC 3.6.1.29). Catalysed by bis(5'-adenosyl)-triphosphatase: VTJ83DRAFT_4897 (98126080).
  IDP <=> ITP. ATP + IDP <=> ADP + ITP (R00722, EC 2.7.4.6). Catalysed by nucleoside-diphosphate kinase: VTJ83DRAFT_5805.
  ITP => IMP. ITP + H2O <=> IMP + Diphosphate (R00720, EC 3.6.1.66). Catalysed by XTP/dITP diphosphohydrolase: VTJ83DRAFT_5882.
  ADP-ribose => D-Ribose 5-phosphate. ADP-ribose + H2O <=> AMP + D-Ribose 5-phosphate (R01054, EC 3.6.1.13, 3.6.1.-). Catalysed by ADP-ribose diphosphatase: VTJ83DRAFT_2741 (98123689), VTJ83DRAFT_3693 (98124743).
  ADP-ribose => alpha-D-Ribose 1-phosphate. ADP-ribose + H2O <=> alpha-D-Ribose 1-phosphate + AMP (R01885, EC 3.6.1.21). Catalysed by ADP-sugar diphosphatase: VTJ83DRAFT_3694 (98124744).
  alpha-D-Ribose 1-phosphate <=> D-Ribose 5-phosphate (R01057, EC 5.4.2.2). Catalysed by phosphoglucomutase: VTJ83DRAFT_2084 (98122959).
  XTP => Xanthosine 5'-phosphate. XTP + H2O <=> Xanthosine 5'-phosphate + Diphosphate (R02720, EC 3.6.1.66). Catalysed by XTP/dITP diphosphohydrolase: VTJ83DRAFT_5882.
  dIDP <=> dITP. ATP + dIDP <=> ADP + dITP (R03530, EC 2.7.4.6). Catalysed by nucleoside-diphosphate kinase: VTJ83DRAFT_5805.
  dITP => 2'-Deoxyinosine 5'-phosphate. dITP + H2O <=> 2'-Deoxyinosine 5'-phosphate + Diphosphate (R03531, EC 3.6.1.66). Catalysed by XTP/dITP diphosphohydrolase: VTJ83DRAFT_5882.
  Sulfate => Adenylyl sulfate. ATP + Sulfate <=> Diphosphate + Adenylyl sulfate (R00529, EC 2.7.7.4). Catalysed by sulfate adenylyltransferase: VTJ83DRAFT_1622 (98122446).
  Adenylyl sulfate => 3'-Phosphoadenylyl sulfate. ATP + Adenylyl sulfate <=> ADP + 3'-Phosphoadenylyl sulfate (R00509, EC 2.7.1.25). Catalysed by adenylylsulfate kinase: VTJ83DRAFT_2092 (98122968).

## Modules complete in this genome
  De novo purine biosynthesis, PRPP + glutamine => IMP (M00048)
  Adenine ribonucleotide biosynthesis, IMP => ADP,ATP (M00049)
  Guanine ribonucleotide biosynthesis, IMP => GDP,GTP (M00050)
  Deoxyribonucleotide biosynthesis, ADP/GDP/CDP/UDP => dATP/dGTP/dCTP/dUTP (M00053)
  PRPP biosynthesis, ribose-5P => PRPP (M00005)
